DTDP-L-rhamnose biosynthesis in Pseudomonas reidholzensis

Class: Carbohydrate biosynthesis. Proteins placed by automatic annotation (unreviewed entries).

Member: dTDP-4-dehydrorhamnose 3,5-epimerase (EC 5.1.3.13). Genes: rmlC (CCOS865_00408, A0A383RNQ7), rmlC (CCOS865_01674, A0A383RSL0)
  dTDP-4-dehydro-6-deoxy-alpha-D-glucose = dTDP-4-dehydro-beta-L-rhamnose [RHEA:16969]
Member: dTDP-4-dehydrorhamnose reductase (EC 1.1.1.133). Genes: rmlD (CCOS865_00407, A0A383RMQ4), rmlD (CCOS865_00801, A0A383RNK0), rfbD (CCOS865_01689, A0A383RSE1)
  dTDP-beta-L-rhamnose + NADP(+) = dTDP-4-dehydro-beta-L-rhamnose + NADPH + H(+) [RHEA:21796]
